One subsystem of EMBL GEMs Shewanella pealeana ATCC 700345, a genome-scale metabolic model of Shewanella pealeana ATCC 700345: 22 reactions and 24 genes.
The model file names no subsystems; reactions are grouped by the subsystem or pathway that their identifiers have in BiGG, VMH, KEGG or MetaCyc, so a group may be only a fragment of its pathway.

1. Aspartate carbamoyltransferase, EC 2.1.3.2
   L-Aspartate + Carbamoyl phosphate → N-Carbamoyl-L-aspartate + H+ + Phosphate  (cytosol)
   Genes: WP_012154235.1

2. Dihydroorotase, EC 3.5.2.3
   (S)-Dihydroorotate + H2O ⇌ N-Carbamoyl-L-aspartate + H+  (cytosol)
   Genes: WP_012154235.1 or WP_012156080.1 or WP_012156432.1

3. CTP synthase (glutamine), EC 6.3.4.2
   ATP + L-Glutamine + H2O + UTP → ADP + CTP + L-Glutamate + 2 H+ + Phosphate  (cytosol)
   Genes: WP_012154438.1

4. Dihydoorotic acid dehydrogenase (quinone8)
   (S)-Dihydroorotate + Ubiquinone-8 → Orotate + Ubiquinol-8  (cytosol)
   Genes: WP_012155183.1

5. Orotate phosphoribosyltransferase, EC 2.4.2.10
   Orotidine 5'-phosphate + Diphosphate ⇌ Orotate + 5-Phospho-alpha-D-ribose 1-diphosphate  (cytosol)
   Genes: WP_012157035.1

6. Glutamine phosphoribosyldiphosphate amidotransferase, EC 2.4.2.14
   L-Glutamine + H2O + 5-Phospho-alpha-D-ribose 1-diphosphate → L-Glutamate + Diphosphate + 5-Phospho-beta-D-ribosylamine  (cytosol)
   Genes: WP_012154868.1

7. Phosphoribosylglycinamide synthase, EC 6.3.4.13
   ATP + Glycine + 5-Phospho-beta-D-ribosylamine ⇌ ADP + N1-(5-Phospho-D-ribosyl)glycinamide + H+ + Phosphate  (cytosol)
   Genes: WP_012153697.1

8. Phosphoribosylglycinamide formyltransferase, EC 2.1.2.2
   10-Formyltetrahydrofolate + N1-(5-Phospho-D-ribosyl)glycinamide ⇌ N2-Formyl-N1-(5-phospho-D-ribosyl)glycinamide + H+ + 5,6,7,8-Tetrahydrofolate  (cytosol)
   Genes: WP_012155804.1

9. Phosphoribosylformylglycinamidine synthase, EC 6.3.5.3
   ATP + N2-Formyl-N1-(5-phospho-D-ribosyl)glycinamide + L-Glutamine + H2O → ADP + 2-(Formamido)-N1-(5-phospho-D-ribosyl)acetamidine + L-Glutamate + H+ + Phosphate  (cytosol)
   Genes: WP_012154570.1

10. Phosphoribosylaminoimidazole synthase, EC 6.3.3.1
   ATP + 2-(Formamido)-N1-(5-phospho-D-ribosyl)acetamidine → ADP + 5-amino-1-(5-phospho-D-ribosyl)imidazole + 2 H+ + Phosphate  (cytosol)
   Genes: WP_012155803.1

11. Phosphoribosylaminoimidazolecarboxamide formyltransferase, EC 2.1.2.3
   10-Formyltetrahydrofolate + 5-Amino-1-(5-Phospho-D-ribosyl)imidazole-4-carboxamide ⇌ 5-Formamido-1-(5-phospho-D-ribosyl)imidazole-4-carboxamide + 5,6,7,8-Tetrahydrofolate  (cytosol)
   Genes: WP_012153698.1

12. IMP cyclohydrolase, EC 3.5.4.10
   H2O + IMP ⇌ 5-Formamido-1-(5-phospho-D-ribosyl)imidazole-4-carboxamide  (cytosol)
   Genes: WP_012153698.1

13. GAR transformylase-T, EC 2.1.2.-
   ATP + Formate + N1-(5-Phospho-D-ribosyl)glycinamide → ADP + N2-Formyl-N1-(5-phospho-D-ribosyl)glycinamide + H+ + Phosphate  (cytosol)
   Genes: WP_012154132.1

14. Dihydroorotic acid (menaquinone-8)
   (S)-Dihydroorotate + Menaquinone 8 → Menaquinol 8 + Orotate  (cytosol)
   Genes: WP_012155183.1

15. Orotidine-5'-phosphate decarboxylase, EC 4.1.1.23
   H+ + Orotidine 5'-phosphate → CO2 + UMP  (cytosol)
   Genes: WP_012155313.1

16. Phosphoribosylaminoimidazolesuccinocarboxamide synthase, EC 6.3.2.6
   5-amino-1-(5-phospho-D-ribosyl)imidazole-4-carboxylate + L-Aspartate + ATP → (S)-2-[5-Amino-1-(5-phospho-D-ribosyl)imidazole-4-carboxamido]succinate + ADP + H+ + Phosphate  (cytosol)
   Genes: WP_012155696.1

17. Adenylosuccinate lyase, EC 4.3.2.2
   (S)-2-[5-Amino-1-(5-phospho-D-ribosyl)imidazole-4-carboxamido]succinate ⇌ 5-Amino-1-(5-Phospho-D-ribosyl)imidazole-4-carboxamide + Fumarate  (cytosol)
   Genes: WP_012155767.1

18. Adenylsuccinate lyase, EC 4.3.2.2
   N6-(1,2-Dicarboxyethyl)-AMP ⇌ AMP + Fumarate  (cytosol)
   Genes: WP_012155767.1

19. Adenylosuccinate synthase, EC 6.3.4.4
   L-Aspartate + GTP + IMP → N6-(1,2-Dicarboxyethyl)-AMP + GDP + 2 H+ + Phosphate  (cytosol)
   Genes: WP_012156789.1

20. GMP reductase, EC 1.7.1.7
   GMP + 2 H+ + NADPH → IMP + NADP+ + Ammonium  (cytosol)
   Genes: WP_012157420.1

21. IMP dehydrogenase, EC 1.1.1.205
   H2O + IMP + NAD+ → H+ + NADH + Xanthosine 5'-phosphate  (cytosol)
   Genes: WP_012154204.1 or WP_012154566.1 or WP_012154941.1 or WP_012155663.1

22. GMP synthase, EC 6.3.5.2
   ATP + L-Glutamine + H2O + Xanthosine 5'-phosphate → AMP + L-Glutamate + GMP + 2 H+ + Diphosphate  (cytosol)
   Genes: WP_012154567.1 or WP_041410967.1

Genes: WP_012155767.1, WP_012156789.1, WP_012153698.1, WP_012154235.1, WP_012154438.1, WP_012155183.1, WP_012156080.1, WP_012156432.1, WP_012155804.1, WP_012154132.1, WP_012154868.1, WP_012157420.1, WP_012154567.1, WP_041410967.1, WP_012154204.1, WP_012154566.1, WP_012154941.1, WP_012155663.1, WP_012155313.1, WP_012157035.1, WP_012153697.1, WP_012155803.1, WP_012155696.1, WP_012154570.1

Subsystem: Purine and Pyrimidine Biosynthesis